A KEGG organism pathway
Organism: Chryseobacterium daecheongense (Prokaryotes > Bacteria > Bacteroidota > Chryseobacterium)
Derived from the reference map by orthology, which does not show that the pathway is active here.

[Genes]
- MUU74_14570: glycosyl hydrolase [K01201; EC 3.2.1.45]
- MUU74_14585: glycosyl hydrolase [K01201; EC 3.2.1.45]
- MUU74_11230: alpha-L-fucosidase [K01206; EC 3.2.1.51]
- MUU74_14785: alpha-L-fucosidase [K01206; EC 3.2.1.51]
- MUU74_16340: family 20 glycosylhydrolase [K12373; EC 3.2.1.52]
- MUU74_16320: hypothetical protein [K01192; EC 3.2.1.25]
- MUU74_16335: N(4)-(beta-N-acetylglucosaminyl)-L-asparaginase [K01444; EC 3.5.1.26]
- gldJ (MUU74_10650): gliding motility lipoprotein GldJ [K13444; EC 1.8.3.7]

Name of this pathway: Lysosome - Chryseobacterium daecheongense
KEGG pathway cdae04142
Class: Cellular Processes > Transport and catabolism
